Organism: Schizopora paradoxa. Proteins placed by automatic annotation (unreviewed entries).

Member: UDP-N-acetylglucosamine--dolichyl-phosphate N-acetylglucosaminephosphotransferase (EC 2.7.8.15). Genes: SCHPADRAFT_996325 (A0A0H2RS37)
  a di-trans,poly-cis-dolichyl phosphate + UDP-N-acetyl-alpha-D-glucosamine = an N-acetyl-alpha-D-glucosaminyl-diphospho-di-trans,poly-cis-dolichol + UMP [RHEA:13289]
Member: dolichyl-phosphate-mannose--protein mannosyltransferase (EC 2.4.1.109). Genes: SCHPADRAFT_821305 (A0A0H2S763)
  a di-trans,poly-cis-dolichyl beta-D-mannosyl phosphate + L-seryl-[protein] = 3-O-(alpha-D-mannosyl)-L-seryl-[protein] + a di-trans,poly-cis-dolichyl phosphate + H(+) [RHEA:17377]
  a di-trans,poly-cis-dolichyl beta-D-mannosyl phosphate + L-threonyl-[protein] = 3-O-(alpha-D-mannosyl)-L-threonyl-[protein] + a di-trans,poly-cis-dolichyl phosphate + H(+) [RHEA:53396]
Member: dolichyl-phosphate beta-D-mannosyltransferase (EC 2.4.1.83). Genes: SCHPADRAFT_838651 (A0A0H2R941)
  a di-trans,poly-cis-dolichyl phosphate + GDP-alpha-D-mannose = a di-trans,poly-cis-dolichyl beta-D-mannosyl phosphate + GDP [RHEA:21184]
Member: dolichyl-diphosphooligosaccharide--protein glycotransferase (EC 2.4.99.18). Genes: SCHPADRAFT_1001685 (A0A0H2RRI7)
  a di-trans,poly-cis-dolichyl diphosphooligosaccharide + L-asparaginyl-[protein] = N(4)-(oligosaccharide-(1->4)-N-acetyl-beta-D-glucosaminyl-(1->4)-N-acetyl-beta-D-glucosaminyl)-L-asparaginyl-[protein] + a di-trans,poly-cis-dolichyl diphosphate + H(+) [RHEA:22980]
Member: GDP-Man:Man2GlcNAc2-PP-dolichol alpha-1,6-mannosyltransferase (EC 2.4.1.257); GDP-Man:Man1GlcNAc2-PP-dolichol alpha-1,3-mannosyltransferase (EC 2.4.1.132). Genes: SCHPADRAFT_898575 (A0A0H2S6N5)
  an alpha-D-Man-(1->3)-beta-D-Man-(1->4)-beta-D-GlcNAc-(1->4)-alpha-D-GlcNAc-diphospho-di-trans,poly-cis-dolichol + GDP-alpha-D-mannose = an alpha-D-Man-(1->3)-[alpha-D-Man-(1->6)]-beta-D-Man-(1->4)-beta-D-GlcNAc-(1->4)-alpha-D-GlcNAc-diphospho-di-trans,poly-cis-dolichol + GDP + H(+) [RHEA:29519]
  a beta-D-Man-(1->4)-beta-D-GlcNAc-(1->4)-alpha-D-GlcNAc-diphospho-di-trans,poly-cis-dolichol + GDP-alpha-D-mannose = an alpha-D-Man-(1->3)-beta-D-Man-(1->4)-beta-D-GlcNAc-(1->4)-alpha-D-GlcNAc-diphospho-di-trans,poly-cis-dolichol + GDP + H(+) [RHEA:29515]
Member: GDP-Man:Man3GlcNAc2-PP-dolichol alpha-1,2-mannosyltransferase (EC 2.4.1.131). Genes: SCHPADRAFT_835756 (A0A0H2R8J0)
  an alpha-D-Man-(1->3)-[alpha-D-Man-(1->6)]-beta-D-Man-(1->4)-beta-D-GlcNAc-(1->4)-alpha-D-GlcNAc-diphospho-di-trans,poly-cis-dolichol + 2 GDP-alpha-D-mannose = an alpha-D-Man-(1->2)-alpha-D-Man-(1->2)-alpha-D-Man-(1->3)-[alpha-D-Man-(1->6)]-beta-D-Man-(1->4)-beta-D-GlcNAc-(1->4)-alpha-D-GlcNAc-diphospho-di-trans,poly-cis-dolichol + 2 GDP + 2 H(+) [RHEA:29523]
Member: dolichyl-P-Man:Man5GlcNAc2-PP-dolichol alpha-1,3-mannosyltransferase (EC 2.4.1.258). Genes: SCHPADRAFT_915580 (A0A0H2RKW4)
  an alpha-D-Man-(1->2)-alpha-D-Man-(1->2)-alpha-D-Man-(1->3)-[alpha-D-Man-(1->6)]-beta-D-Man-(1->4)-beta-D-GlcNAc-(1->4)-alpha-D-GlcNAc-diphospho-di-trans,poly-cis-dolichol + a di-trans,poly-cis-dolichyl beta-D-mannosyl phosphate = an alpha-D-Man-(1->2)-alpha-D-Man-(1->2)-alpha-D-Man-(1->3)-[alpha-D-Man-(1->3)-alpha-D-Man-(1->6)]-beta-D-Man-(1->4)-beta-D-GlcNAc-(1->4)-alpha-D-GlcNAc-diphospho-di-trans,poly-cis-dolichol + a di-trans,poly-cis-dolichyl phosphate + H(+) [RHEA:29527]
Member: dolichyl-P-Man:Man7GlcNAc2-PP-dolichol alpha-1,6-mannosyltransferase (EC 2.4.1.260). Genes: SCHPADRAFT_900894 (A0A0H2RZD8)
  an alpha-D-Man-(1->2)-alpha-D-Man-(1->2)-alpha-D-Man-(1->3)-[alpha-D-Man-(1->2)-alpha-D-Man-(1->3)-alpha-D-Man-(1->6)]-beta-D-Man-(1->4)-beta-D-GlcNAc-(1->4)-alpha-D-GlcNAc-diphospho-di-trans,poly-cis-dolichol + a di-trans,poly-cis-dolichyl beta-D-mannosyl phosphate = an alpha-D-Man-(1->2)-alpha-D-Man-(1->2)-alpha-D-Man-(1->3)-[alpha-D-Man-(1->2)-alpha-D-Man-(1->3)-[alpha-D-Man-(1->6)]-alpha-D-Man-(1->6)]-beta-D-Man-(1->4)-beta-D-GlcNAc-(1->4)-alpha-D-GlcNAc-diphospho-di-trans,poly-cis-dolichol + a di-trans,poly-cis-dolichyl phosphate + H(+) [RHEA:29535]
Member: dolichyl-P-Glc:Glc1Man9GlcNAc2-PP-dolichol alpha-1,3-glucosyltransferase (EC 2.4.1.265). Genes: SCHPADRAFT_898423 (A0A0H2SDN2)
  an alpha-D-Glc-(1->3)-alpha-D-Man-(1->2)-alpha-D-Man-(1->2)-alpha-D-Man-(1->3)-[alpha-D-Man-(1->2)-alpha-D-Man-(1->3)-[alpha-D-Man-(1->2)-alpha-D-Man-(1->6)]-alpha-D-Man-(1->6)]-beta-D-Man-(1->4)-beta-D-GlcNAc-(1->4)-alpha-D-GlcNAc-diphospho-di-trans,poly-cis-dolichol + a di-trans,poly-cis-dolichyl beta-D-glucosyl phosphate = an alpha-D-Glc-(1->3)-alpha-D-Glc-(1->3)-alpha-D-Man-(1->2)-alpha-D-Man-(1->2)-alpha-D-Man-(1->3)-[alpha-D-Man-(1->2)-alpha-D-Man-(1->3)-[alpha-D-Man-(1->2)-alpha-D-Man-(1->6)]-alpha-D-Man-(1->6)]-beta-D-Man-(1->4)-beta-D-GlcNAc-(1->4)-alpha-D-GlcNAc-diphospho-di-trans,poly-cis-dolichol + a di-trans,poly-cis-dolichyl phosphate + H(+) [RHEA:31307]
Member: dolichyl-phosphate-mannose--protein mannosyltransferase (EC 2.4.1.109). Genes: SCHPADRAFT_904855 (A0A0H2RLE6), SCHPADRAFT_844904 (A0A0H2S3P7)
  a di-trans,poly-cis-dolichyl beta-D-mannosyl phosphate + L-threonyl-[protein] = 3-O-(alpha-D-mannosyl)-L-threonyl-[protein] + a di-trans,poly-cis-dolichyl phosphate + H(+) [RHEA:53396]
  a di-trans,poly-cis-dolichyl beta-D-mannosyl phosphate + L-seryl-[protein] = 3-O-(alpha-D-mannosyl)-L-seryl-[protein] + a di-trans,poly-cis-dolichyl phosphate + H(+) [RHEA:17377]
Other members. Genes: SCHPADRAFT_893434 (A0A0H2RAY6), SCHPADRAFT_874438 (A0A0H2RMQ2), SCHPADRAFT_903835 (A0A0H2RQ45), SCHPADRAFT_902503 (A0A0H2RUS8), SCHPADRAFT_901615 (A0A0H2RX16), SCHPADRAFT_822642 (A0A0H2RYH9), SCHPADRAFT_819264 (A0A0H2S380), SCHPADRAFT_841398 (A0A0H2SF23), SCHPADRAFT_918646 (A0A0H2SQH2), SCHPADRAFT_918472 (A0A0H2SS81)

Pathway: protein glycosylation (protein modification) in Schizopora paradoxa.
